Carnitine biosynthesis in Oncorhynchus mykiss

Class: Amine and polyamine biosynthesis. Proteins placed by automatic annotation (unreviewed entries).

Member: trimethyllysine dioxygenase (EC 1.14.11.8). Genes: ENSOMYG00000047408.2 (A0A060XER3), ENSOMYG00000023972.2 (A0A8C7RH83)
  N(6),N(6),N(6)-trimethyl-L-lysine + 2-oxoglutarate + O2 = (3S)-3-hydroxy-N(6),N(6),N(6)-trimethyl-L-lysine + succinate + CO2 [RHEA:14181]
Member: gamma-butyrobetaine dioxygenase (EC 1.14.11.1). Genes: bbox1 (A0A8C7RW48)
  4-(trimethylamino)butanoate + 2-oxoglutarate + O2 = carnitine + succinate + CO2 [RHEA:24028]
